Gut microbiome atlas model msp_1159: Thiamine metabolism
Organism: unclassified Collinsella (metagenomic species pangenome msp_1159)
8 reactions.
The model file names no subsystems; reactions are grouped by the subsystem or pathway that their identifiers have in BiGG, VMH, KEGG or MetaCyc, so a group may be only a fragment of its pathway.

reaction | equation | compartment | EC | gene rule | PMID
rxn03075: ATP:4-methyl-5-(2-hydroxyethyl)-thiazole 2-phosphotransferase | ATP + 4-Methyl-5--2-hydroxyethyl-thiazole => ADP + 4-Methyl-5--2-phosphoethyl-thiazole | cytosol | 2.7.1.50 | - | -
rxn02305: 2-Methyl-4-amino-5-hydroxymethylpyrimidine-diphosphate:4-methyl-5- | H+ + 4-Methyl-5--2-phosphoethyl-thiazole + 4-Amino-2-methyl-5-diphosphomethylpyrimidine <=> PPi + Thiamine phosphate | cytosol | 2.5.1.3 | - | -
rxn01539: thiamin phosphatase, extracellular | H2O + Thiamine phosphate => Phosphate + H+ + Thiamin | cytosol | 3.1.3.-, 3.1.3.2 | - | -
rxn00440: ATP:thiamin pyrophosphotransferase | ATP + Thiamin => AMP + TPP | cytosol | 2.7.6.2 | - | -
rxn00436: Thiamin diphosphate phosphohydrolase | H2O + TPP => Phosphate + H+ + Thiamine phosphate | cytosol | 3.6.1.15 | - | -
rxn00437: ATP:thiamin pyrophosphotransferase | ATP + TPP <=> ADP + Thiamin triphosphate | cytosol | 2.7.4.15, 2.7.6.2 | - | -
rxn03108: ATP:4-amino-2-methyl-5-phosphomethylpyrimidine phosphotransferase | ATP + 4-Amino-5-phosphomethyl-2-methylpyrimidine <=> ADP + 4-Amino-2-methyl-5-diphosphomethylpyrimidine | cytosol | 2.7.4.7 | - | -
rxn07292: L-cysteine:[ThiI] sulfurtransferase | L-Cysteine + C15811 <=> L-Alanine + C15812 | cytosol | 2.8.1.7 | - | -